Organism: Physcomitrium patens
Source: MapMan bin assignment (MapMan store resource 542)

Genes assigned to this bin (1):
- pp3c15_20630v3.1

MapMan bin: Protein homeostasis > ubiquitin-proteasome system > membrane-associated protein degradation > ER-associated protein degradation (ERAD) > substrate processing > E4 multiubiquitination enzyme (UFD2)
Identifier: 19.2.4.2.3.1
Parent bin: Protein homeostasis > ubiquitin-proteasome system > membrane-associated protein degradation > ER-associated protein degradation (ERAD) > substrate processing
